Organism: Allium sativum
Source: MapMan bin assignment (PLAZA 5.0)

Genes assigned to this bin (1):
- Asa7G04695

MapMan bin: Cell cycle organisation > DNA replication > telomere replication > telomere integrity maintenance complex > component CTC1
Identifier: 13.2.5.2.3
Parent bin: Cell cycle organisation > DNA replication > telomere replication > telomere integrity maintenance complex
